HDLBP: predicted functional interactions
Reactome functional interaction network. Organism: Homo sapiens.

- HDLBP has a predicted functional interaction (classifier score) with DRG1 (0.90), FASN (0.89).